# Cell division > meiotic recombination > meiotic crossover > class-I/ZMM crossover pathway

Organism: Solanum tuberosum
Source: MapMan bin assignment (Mercator4 v7, UniTato)

Cell division > meiotic recombination > meiotic crossover > class-I/ZMM crossover pathway > DNA helicase *(RCK/MER3) (1):
- Soltu.DM.02G033190

Cell division > meiotic recombination > meiotic crossover > class-I/ZMM crossover pathway > MutL-gamma endonuclease heterodimer (2):
Soltu.DM.02G022580, Soltu.DM.04G016510

Cell division > meiotic recombination > meiotic crossover > class-I/ZMM crossover pathway > MutS-gamma Holliday junction stabilizing heterodimer (3):
- Soltu.DM.08G000640
- Soltu.DM.10G007780
- Sotub10g012770

Cell division > meiotic recombination > meiotic crossover > class-I/ZMM crossover pathway > synaptonemal complex (2):
Soltu.DM.04G029680, Soltu.DM.11G017180

Cell division > meiotic recombination > meiotic crossover > class-I/ZMM crossover pathway > SHOC1-PTD heterodimer (2):
Soltu.DM.03G017560 Soltu.DM.06G021190

Cell division > meiotic recombination > meiotic crossover > class-I/ZMM crossover pathway > HEI10 regulatory E3 ubiquitin ligase activity (9):
- Soltu.DM.12G001350
- Soltu.DM.04G006560
- Soltu.DM.08G006360
- Soltu.DM.01G022930
- Soltu.DM.01G031200
- Soltu.DM.05G025710
- Soltu.DM.05G020570
- Soltu.DM.11G024690
- Soltu.DM.11G007460

Cell division > meiotic recombination > meiotic crossover > class-I/ZMM crossover pathway > accessory scaffold protein *(SPO22/ZIP4) (1):
- Soltu.DM.09G015170

Cell division > meiotic recombination > meiotic crossover > class-I/ZMM crossover pathway > regulatory protein *(HEIP1) (1):
Soltu.DM.09G008630

Cell division > meiotic recombination > meiotic crossover > class-I/ZMM crossover pathway > PCH2-COMET regulatory module (2):
- Soltu.DM.09G019670
- Soltu.DM.12G013660

12 > 3 > 5 > 1 > 10 (6):
Soltu.DM.01G019900, PGSC0003DMG402008641, Soltu.DM.01G019910, Soltu.DM.07G026720, Soltu.DM.12G001630, Soltu.DM.03G010360

Identifier: 12.3.5.1
Parent bin: Cell division > meiotic recombination > meiotic crossover
Child terms with annotated genes: Cell division > meiotic recombination > meiotic crossover > class-I/ZMM crossover pathway > DNA helicase *(RCK/MER3) (1); Cell division > meiotic recombination > meiotic crossover > class-I/ZMM crossover pathway > MutL-gamma endonuclease heterodimer (2); Cell division > meiotic recombination > meiotic crossover > class-I/ZMM crossover pathway > MutS-gamma Holliday junction stabilizing heterodimer (3); Cell division > meiotic recombination > meiotic crossover > class-I/ZMM crossover pathway > synaptonemal complex (2); Cell division > meiotic recombination > meiotic crossover > class-I/ZMM crossover pathway > SHOC1-PTD heterodimer (2); Cell division > meiotic recombination > meiotic crossover > class-I/ZMM crossover pathway > HEI10 regulatory E3 ubiquitin ligase activity (9); Cell division > meiotic recombination > meiotic crossover > class-I/ZMM crossover pathway > accessory scaffold protein *(SPO22/ZIP4) (1); Cell division > meiotic recombination > meiotic crossover > class-I/ZMM crossover pathway > regulatory protein *(HEIP1) (1); Cell division > meiotic recombination > meiotic crossover > class-I/ZMM crossover pathway > PCH2-COMET regulatory module (2); 12 > 3 > 5 > 1 > 10 (6)
